Organism: Solanum lycopersicum
Source: MapMan bin assignment (MapMan store resource 539)

Ligase forming carbon-sulfur bond (6):
LOC101246288, LOC101257097, LOC101259176, LOC101259379, LOC101262955, Solyc09g075790

Ligase forming carbon-nitrogen bond (1):
- Solyc12g041870

MapMan bin: Enzyme classification > EC_6 ligases
Identifier: 50.6
Parent bin: Enzyme classification
Child terms with annotated genes: Enzyme classification > EC_6 ligases > EC_6.2 ligase forming carbon-sulfur bond (6); Enzyme classification > EC_6 ligases > EC_6.3 ligase forming carbon-nitrogen bond (1)
